Organism: Rattus norvegicus

Inferred computationally, by protein orthology, from the curated human pathway; names of forms and residue numbers follow that pathway's proteins.

Steps (the source gives no order):

Step 1: SUMOyation of DNMT1 with SUMO1
Inputs: DNMT1 + SUMO1:C93-UBE2I
Outputs: monoSUMO1-K-DNMT1 (Dnmt1) + UBE2I
Takes place in: nucleoplasm
Catalyst: SUMO1:C93-UBE2I, SUMO transferase activity (active unit: UBE2I)
Where:
  SUMO1:C93-UBE2I = complex of SUMO1-C93-UBE2I, UBE2I-G97-SUMO1
  SUMO1-C93-UBE2I: with S-(glycyl)-L-cysteine (Cys-Gly) at 93
  UBE2I-G97-SUMO1: with S-(glycyl)-L-cysteine (Cys-Gly) at 97
  monoSUMO1-K-DNMT1 (Dnmt1): with sumoylated lysine
Evidence (PubMed): 19450230
Follows, from another pathway: Transfer of SUMO1 from E1 to UBE2I (UBC9)

Step 2: SUMOylation of DNMT3B with SUMO1
Inputs: SUMO1:C93-UBE2I + A0A8J8XG14
Outputs: SUMO1-K-DNMT3B homologue A0A8J8XG14 + UBE2I
Takes place in: nucleoplasm
Catalyst: SUMO1:C93-UBE2I, SUMO transferase activity (active unit: UBE2I)
Where:
  SUMO1-K-DNMT3B homologue A0A8J8XG14: with sumoylated lysine
Evidence (PubMed): 18762900, 11735126
Follows, from another pathway: Transfer of SUMO1 from E1 to UBE2I (UBC9)

Genes (4): A0A8J8XG14, Dnmt1, Sumo1, Ube2i

Pathway: SUMOylation of DNA methylation proteins
Reactome R-RNO-4655427

Parent pathway: SUMO E3 ligases SUMOylate target proteins

Evidence (PubMed): 20939822, 21660058